Organism: Caldisericum exile AZM16c01. Proteins placed by automatic annotation (unreviewed entries).

Member: glycine hydroxymethyltransferase (EC 2.1.2.1). Genes: glyA (CSE_07530, A0A7U6GEF6)
  (6R)-5,10-methylene-5,6,7,8-tetrahydrofolate + glycine + H2O = (6S)-5,6,7,8-tetrahydrofolate + L-serine [RHEA:15481]
Member: formate--tetrahydrofolate ligase (EC 6.3.4.3). Genes: fhs (CSE_12860, A0A7U6JH50)
  (6S)-5,6,7,8-tetrahydrofolate + formate + ATP = (6R)-10-formyltetrahydrofolate + ADP + phosphate [RHEA:20221]
Member: methenyltetrahydrofolate cyclohydrolase (EC 3.5.4.9); methylenetetrahydrofolate dehydrogenase (NADP(+)) (EC 1.5.1.5). Genes: folD (CSE_05530, A0A7U6GE17)
  (6R)-5,10-methenyltetrahydrofolate + H2O = (6R)-10-formyltetrahydrofolate + H(+) [RHEA:23700]
  (6R)-5,10-methylene-5,6,7,8-tetrahydrofolate + NADP(+) = (6R)-5,10-methenyltetrahydrofolate + NADPH [RHEA:22812]

Pathway: tetrahydrofolate interconversion (one-carbon metabolism) in Caldisericum exile AZM16c01.
